MapMan bin: Multi-process regulation > UPR (Unfolded Protein Response) signalling > S1P/S2P-bZIP17/28 pathway > regulatory co-chaperone (BAG7)
Species: Panicum hallii
Database: MapMan bin assignment (PLAZA 5.0)
Identifier: 27.11.2.4
Parent bin: Multi-process regulation > UPR (Unfolded Protein Response) signalling > S1P/S2P-bZIP17/28 pathway

Genes assigned to this bin (2):
- Pahal.4G356900
- Pahal.1G004500
